One subsystem of EMBL GEMs Streptomyces vietnamensis GIM4 0001, a genome-scale metabolic model of Streptomyces vietnamensis GIM4 0001: 4 reactions and 3 genes.
The model file names no subsystems; reactions are grouped by the subsystem or pathway that their identifiers have in BiGG, VMH, KEGG or MetaCyc, so a group may be only a fragment of its pathway.

- ATP + Deamino-NAD+ + L-Glutamine + H2O -> AMP + L-Glutamate + H+ + Nicotinamide adenine dinucleotide + Diphosphate in the cytosol. Nicotinate-mononucleotide adenylyltransferase (EC 6.3.5.1), encoded by WP_041128925.1 or WP_041132661.1.
- H2O + NMN -> Phosphate + N Ribosylnicotinamide C11H15N2O5 in the cytosol. Nicotinamide ribonucleotide phosphohydrolase (EC 3.1.3.5), encoded by WP_041131677.1.
- H+ + Nicotinate + Alpha-D-Ribose 1-phosphate -> Phosphate + Nicotinate D-ribonucleoside in the cytosol. Nucleotide phosphatase (EC 2.4.2.1), no gene assigned.
- ATP + Nicotinate D-ribonucleoside -> ADP + H+ + Nicotinate D-ribonucleotide in the cytosol. Nicotinate D-ribonucleotide synthase (ATP) (EC 2.7.1.173), encoded by WP_041131677.1.

Genes: WP_041128925.1, WP_041132661.1, WP_041131677.1

Subsystem: NAD Metabolism